Gut microbiome atlas model msp_0523: Methane metabolism
Organism: unclassified Alistipes (metagenomic species pangenome msp_0523)
4 reactions.
The model file names no subsystems; reactions are grouped by the subsystem or pathway that their identifiers have in BiGG, VMH, KEGG or MetaCyc, so a group may be only a fragment of its pathway.

1. S-Formylglutathione hydrolase, EC 3.1.2.12
   H2O + S-Formylglutathione => GSH + Formate + H+  (cytosol)

2. ATP:D-fructose-6-phosphate 1-phosphotransferase, EC 2.7.1.11
   ATP + D-fructose-6-phosphate => ADP + D-fructose-1,6-bisphosphate  (cytosol)

3. D-Fructose-1,6-bisphosphate 1-phosphohydrolase, EC 3.1.3.11
   H2O + D-fructose-1,6-bisphosphate => Phosphate + H+ + D-fructose-6-phosphate  (cytosol)

4. D-Fructose-1,6-bisphosphate D-glyceraldehyde-3-phosphate-lyase, EC 4.1.2.13
   D-fructose-1,6-bisphosphate <=> Glycerone-phosphate + Glyceraldehyde3-phosphate  (cytosol)